Lactobacillus aviarius subsp. araffinosus DSM 20653 (Tjmoutinho/Lactobacillus): Pentose and glucuronate interconversions
Organism: Ligilactobacillus araffinosus DSM 20653
5 reactions and 6 genes.
The model file names no subsystems; reactions are grouped by the subsystem or pathway that their identifiers have in BiGG, VMH, KEGG or MetaCyc, so a group may be only a fragment of its pathway.

1. L-Arabinose aldose-ketose-isomerase, EC 5.3.1.4
   L-Arabinose <-> L-Ribulose  (cytosol)
   Genes: 1423820_._4_._peg_._967

2. D-xylose aldose-ketose-isomerase, EC 5.3.1.5
   Xylose <-> D-Lyxulose  (cytosol)
   Genes: 1423820_._4_._peg_._126

3. UTP:alpha-D-glucose-1-phosphate uridylyltransferase, EC 2.7.7.9
   UTP + Glucose-1-phosphate <-> PPi + UDP-glucose  (cytosol)
   Genes: 1423820_._4_._peg_._318

4. L-ribulose-5-phosphate 3-epimerase, EC 5.-.-.-, 5.1.3.1, 5.1.3.22
   L-ribulose-5-phosphate <-> L-Xylulose 5-phosphate  (cytosol)
   Genes: 1423820_._4_._peg_._1386

5. L-xylulose 1-phosphate glycolaldehyde-lyase (glycerone-phosphate-forming), EC 4.1.2.19
   L-Xylulose 1-phosphate <-> Glycerone-phosphate + Glycolaldehyde  (cytosol)
   Genes: 1423820_._4_._peg_._1219 or 1423820_._4_._peg_._1220

Genes: 1423820_._4_._peg_._967, 1423820_._4_._peg_._126, 1423820_._4_._peg_._318, 1423820_._4_._peg_._1386, 1423820_._4_._peg_._1219, 1423820_._4_._peg_._1220